Organism: Gluconacetobacter azotocaptans. Proteins placed by automatic annotation (unreviewed entries).

Member: enoyl-[acyl-carrier-protein] reductase (NADH) (EC 1.3.1.9). Genes: fabI (HLH34_11705, A0A7W4JTJ1)
  a 2,3-saturated acyl-[ACP] + NAD(+) = a (2E)-enoyl-[ACP] + NADH + H(+) [RHEA:10240]
Member: beta-ketoacyl-[acyl-carrier-protein] synthase III (EC 2.3.1.180). Genes: fabH (HLH34_14770, A0A7W4JUN3)
  malonyl-[ACP] + acetyl-CoA + H(+) = 3-oxobutanoyl-[ACP] + CO2 + CoA [RHEA:12080]
Member: 3-oxoacyl-[acyl-carrier-protein] reductase (EC 1.1.1.100). Genes: fabG (HLH34_16640, A0A7W4PHX8)
  a (3R)-hydroxyacyl-[ACP] + NADP(+) = a 3-oxoacyl-[ACP] + NADPH + H(+) [RHEA:17397]
Member: beta-ketoacyl-[acyl-carrier-protein] synthase I (EC 2.3.1.41); beta-ketoacyl-[acyl-carrier-protein] synthase II (EC 2.3.1.179). Genes: fabF (HLH34_16630, A0A7W4PGG0)
  a fatty acyl-[ACP] + malonyl-[ACP] + H(+) = a 3-oxoacyl-[ACP] + holo-[ACP] + CO2 [RHEA:22836]
  (9Z)-hexadecenoyl-[ACP] + malonyl-[ACP] + H(+) = 3-oxo-(11Z)-octadecenoyl-[ACP] + holo-[ACP] + CO2 [RHEA:55040]
Other members. Genes: HLH34_00470 (A0A7W4JP99), HLH34_04040 (A0A7W4PCX6), acpP (HLH34_16635, A0A7W4PFD1), HLH34_09905 (A0A7W4PGR8)

Pathway: fatty acid biosynthesis (lipid metabolism) in Gluconacetobacter azotocaptans.
